# Streptomycin biosynthesis - Allosphingosinicella flava
KEGG pathway sflv00521
Organism: Allosphingosinicella flava (Prokaryotes > Bacteria > Alphaproteobacteria > Allosphingosinicella)
Projected from a reference pathway through KEGG orthologs, so not all of it need apply to this organism.
Class: Metabolism > Biosynthesis of other secondary metabolites

Streptomycin is an aminocyclitol-aminoglycoside antibiotic produced by Streptomyces griseus. Streptomycin consists of aminocyclitol (streptidine), 6-deoxyhexose (streptose), and N-methyl-L-glucosamine moieties, which are formed by independent biosynthetic pathways. All of the moieties are derived from D-glucose. The streptidine moiety is synthesized via myo-inositol, which is then oxidized at C-1 and transaminated to give scyllo-inosamine. After phosphorylation, the compound is transamidinated by arginine. The same procedure is repeated at the C-3 position. The streptose moiety is made from D-glucose via a dTDP-glucose pathway. The exact biosynthetic route for the N-methyl-L-glucosamine moiety is unknown, though the biosynthetic gene cluster have been proposed.

## Reactions
  dTDP-4-dehydro-beta-L-rhamnose => dTDP-L-rhamnose. dTDP-L-rhamnose + NADP+ <=> dTDP-4-dehydro-beta-L-rhamnose + NADPH + H+ (R02777, EC 1.1.1.133). Catalysed by dTDP-4-dehydrorhamnose reductase: IC614_12260.
  1D-myo-Inositol 3-phosphate => myo-Inositol. 1D-myo-Inositol 3-phosphate + H2O <=> myo-Inositol + Orthophosphate (R01187, EC 3.1.3.25). Catalysed by myo-inositol-1(or 4)-monophosphatase: IC614_02540.
  D-Glucose => D-Glucose 6-phosphate. ATP + D-Glucose <=> ADP + D-Glucose 6-phosphate (R00299, EC 2.7.1.2). Catalysed by glucokinase: glk (IC614_06270).
